Tyrosine metabolism in Bacteroides uniformis ERR1022322
Subsystem of AGORA2 Bacteroides uniformis ERR1022322, a genome-scale metabolic model of Bacteroides uniformis ERR1022322, version 2.01. It holds 5 reactions and 7 genes.

1. phenylacetate-CoA ligase (hydroxyphenylacetate), EC 6.2.1.-
   4-hydroxyphenylacetate + ATP + CoA <-> AMP + 4-Hydroxyphenylacetyl-CoA + Diphosphate  (cytosol)

2. indolepyruvate ferredoxin oxidoreductase (hydroxyphenylpyvurate), EC 1.2.7.8
   3-(4-hydroxyphenyl)pyruvate + CoA + Oxidized ferredoxin + H+ <-> CO2 + Reduced ferredoxin + 4-Hydroxyphenylacetyl-CoA  (cytosol)

3. prephenate dehydrogenase, EC 1.3.1.12
   NAD+ + Prephenate -> 3-(4-hydroxyphenyl)pyruvate + CO2 + NADH  (cytosol)
   Genes: ERR1022322.contigs.RAST.CDS.1135

4. Tyrosine Transaminase, EC 2.6.1.1, 2.6.1.5, 2.6.1.57, 2.6.1.9
   2-Oxoglutarate + L-tyrosine <-> 3-(4-hydroxyphenyl)pyruvate + L-glutamate  (cytosol)
   Genes: (ERR1022322.contigs.RAST.CDS.938 or ERR1022322.contigs.RAST.CDS.2598 or ERR1022322.contigs.RAST.CDS.3137 or ERR1022322.contigs.RAST.CDS.1133) or ERR1022322.contigs.RAST.CDS.1133 or (ERR1022322.contigs.RAST.CDS.676 and ERR1022322.contigs.RAST.CDS.3845)

5. PrephenateNADP+ oxidoreductase(decarboxylating), EC 1.3.1.13
   NADP+ + Prephenate -> 3-(4-hydroxyphenyl)pyruvate + CO2 + NADPH  (cytosol)
   Genes: ERR1022322.contigs.RAST.CDS.1135

Genes: ERR1022322.contigs.RAST.CDS.1135, ERR1022322.contigs.RAST.CDS.938, ERR1022322.contigs.RAST.CDS.2598, ERR1022322.contigs.RAST.CDS.3137, ERR1022322.contigs.RAST.CDS.1133, ERR1022322.contigs.RAST.CDS.676, ERR1022322.contigs.RAST.CDS.3845